Organism: Acer truncatum
Source: MapMan bin assignment (PLAZA 5.0)

Genes assigned to this bin (7):
Atru.chr5.3312, Atru.chr7.1376, Atru.chr5.92, Atru.chr13.256, Atru.chr6.2842, Atru.chr10.1752, Atru.chr3.858

MapMan bin: Multi-process regulation > Rop-GTPase regulatory system > small GTPase (ROP)
Identifier: 27.4.1
Parent bin: Multi-process regulation > Rop-GTPase regulatory system
